Pathway: Amino sugar and nucleotide sugar metabolism - Dinoponera quadriceps
KEGG pathway dqu00520
Organism: Dinoponera quadriceps (Eukaryotes > Animals > Insects > Hymenoptera)
The steps and any description are KEGG's general ones. This genome's genes are matched to them by orthology.
Class: Metabolism > Glycan biosynthesis and metabolism

## UDP-GlcNAc biosynthesis, eukaryotes, Fru-6P => UDP-GlcNAc (module M00892, complete in this genome)
(1) D-Fructose 6-phosphate => D-Glucosamine 6-phosphate. L-Glutamine + D-Fructose 6-phosphate <=> L-Glutamate + D-Glucosamine 6-phosphate (R00768, EC 2.6.1.16). Catalysed by glutamine---fructose-6-phosphate transaminase (isomerizing): 106742126.
(2) D-Glucosamine 6-phosphate => N-Acetyl-D-glucosamine 6-phosphate. Acetyl-CoA + D-Glucosamine 6-phosphate <=> CoA + N-Acetyl-D-glucosamine 6-phosphate (R02058, EC 2.3.1.4). Catalysed by glucosamine-phosphate N-acetyltransferase: Gnpnat (106747333).
(3) N-Acetyl-D-glucosamine 6-phosphate <=> N-Acetyl-alpha-D-glucosamine 1-phosphate (R08193, EC 5.4.2.3). Catalysed by phosphoacetylglucosamine mutase: nst (106742252).
(4) N-Acetyl-alpha-D-glucosamine 1-phosphate => UDP-N-acetyl-alpha-D-glucosamine. UTP + N-Acetyl-alpha-D-glucosamine 1-phosphate <=> Diphosphate + UDP-N-acetyl-alpha-D-glucosamine (R00416, EC 2.7.7.23). Catalysed by UDP-N-acetylglucosamine/UDP-N-acetylgalactosamine diphosphorylase: mmy (106741142).

## UDP-Glc biosynthesis, Glc => UDP-Glc (module M00549, complete in this genome)
(1) alpha-D-Glucose => alpha-D-Glucose 6-phosphate. ATP + alpha-D-Glucose <=> ADP + alpha-D-Glucose 6-phosphate (R01786, EC 2.7.1.1). Catalysed by hexokinase: Hex-A (106750645), 106744817.
(2) alpha-D-Glucose 6-phosphate <=> D-Glucose 1-phosphate. D-Glucose 1-phosphate <=> alpha-D-Glucose 6-phosphate (R00959, EC 5.4.2.2). Catalysed by phosphoglucomutase: Pgm1 (106751912); phosphoglucomutase / phosphopentomutase: Pgm2a (106749435).
(3) D-Glucose 1-phosphate <=> UDP-glucose. UTP + D-Glucose 1-phosphate <=> Diphosphate + UDP-glucose (R00289, EC 2.7.7.9). Catalysed by UTP--glucose-1-phosphate uridylyltransferase: UGP (106746842).

## GDP-Man biosynthesis, Man => GDP-Man (module M01015, complete in this genome)
(1) D-Mannose => D-Mannose 6-phosphate. ATP + D-Mannose <=> ADP + D-Mannose 6-phosphate (R01326, EC 2.7.1.1). Catalysed by hexokinase: Hex-A, 106744817.
(2) D-Mannose 6-phosphate <=> D-Mannose 1-phosphate (R01818, EC 5.4.2.8). Catalysed by phosphomannomutase: Pmm2 (106743313).
(3) D-Mannose 1-phosphate <=> GDP-mannose. GTP + D-Mannose 1-phosphate <=> Diphosphate + GDP-mannose (R00885, EC 2.7.7.13). Catalysed by mannose-1-phosphate guanylyltransferase: Gmppa (106744589), Gmppb (106745177).

## UDP-Gal biosynthesis, Gal => UDP-Gal (module M00554, complete in this genome)
(1) alpha-D-Galactose => alpha-D-Galactose 1-phosphate. ATP + alpha-D-Galactose <=> ADP + alpha-D-Galactose 1-phosphate (R01092, EC 2.7.1.6). Catalysed by galactokinase: 106742008.
(2) alpha-D-Galactose 1-phosphate <=> UDP-alpha-D-galactose. UDP-glucose + alpha-D-Galactose 1-phosphate <=> D-Glucose 1-phosphate + UDP-alpha-D-galactose (R00955, EC 2.7.7.12). Catalysed by UDPglucose--hexose-1-phosphate uridylyltransferase: Galt (106747761).

## UDP-Xyl/L-Ara biosynthesis, UDP-Glc => UDP-Xyl => UDP-L-Ala (module M00997, partly present)
(1) UDP-glucose => UDP-glucuronate. UDP-glucose + H2O + 2 NAD+ <=> UDP-glucuronate + 2 NADH + 2 H+ (R00286, EC 1.1.1.22). Catalysed by UDPglucose 6-dehydrogenase: sgl (106742639).
(2) UDP-glucuronate => UDP-D-xylose. UDP-glucuronate <=> UDP-D-xylose + CO2 (R01384, EC 4.1.1.35). Catalysed by UDP-glucuronate decarboxylase: Uxs (106745677).
(3) UDP-D-xylose <=> UDP-L-arabinose. Reaction R01473. No gene is listed for this step.

## Further reactions
N-Acetyl-alpha-D-galactosamine 1-phosphate <=> UDP-N-acetyl-D-galactosamine. UTP + N-Acetyl-alpha-D-galactosamine 1-phosphate <=> Diphosphate + UDP-N-acetyl-D-galactosamine (R10183, EC 2.7.7.83). Catalysed by UDP-N-acetylglucosamine/UDP-N-acetylgalactosamine diphosphorylase: mmy.
N-Acetyl-D-glucosamine => N-Acetyl-D-glucosamine 6-phosphate. ATP + N-Acetyl-D-glucosamine <=> ADP + N-Acetyl-D-glucosamine 6-phosphate (R01201, EC 2.7.1.59). Catalysed by N-acetylglucosamine kinase: Nagk (106749737).
D-Fructose 6-phosphate <=> D-Mannose 6-phosphate. D-Mannose 6-phosphate <=> D-Fructose 6-phosphate (R00772, EC 5.3.1.8). Catalysed by mannose-6-phosphate isomerase: Mpi (106742640).
UDP-glucose <=> UDP-alpha-D-galactose (R00291, EC 5.1.3.2). Catalysed by UDP-glucose 4-epimerase: Gale (106750959), 106751039.
D-Glucosamine 6-phosphate => D-Fructose 6-phosphate. D-Glucosamine 6-phosphate + H2O <=> D-Fructose 6-phosphate + Ammonia (R00765, EC 3.5.99.6). Catalysed by glucosamine-6-phosphate deaminase: Oscillin (106748411).
UDP-N-acetyl-alpha-D-glucosamine => Chitin. UDP-N-acetyl-alpha-D-glucosamine + Chitin <=> UDP + Chitin (R02335, EC 2.4.1.16). Catalysed by chitin synthase: 106742417, kkv (106742874).
Chitin => N-Acetyl-D-glucosamine. Chitin + H2O <=> N-Acetyl-D-glucosamine + Chitin (R01206, EC 3.2.1.14). Catalysed by chitinase: 106747623, 106752232, 106747554, 106743272, Cht7 (106743362), 106745546, 106745554, 106746636, Idgf4 (106744466).
N-Acetyl-D-glucosamine 6-phosphate => D-Glucosamine 6-phosphate. N-Acetyl-D-glucosamine 6-phosphate + H2O <=> D-Glucosamine 6-phosphate + Acetate (R02059, EC 3.5.1.25). Catalysed by N-acetylglucosamine-6-phosphate deacetylase: 106745033.
D-Glucosamine => D-Glucosamine 6-phosphate. ATP + D-Glucosamine <=> ADP + D-Glucosamine 6-phosphate (R01961, EC 2.7.1.1). Catalysed by hexokinase: Hex-A, 106744817.
Chitin => Chitobiose. Chitin + H2O <=> Chitobiose + Chitin (R02334, EC 3.2.1.14). Catalysed by chitinase: 106747623, 106752232, 106747554, 106743272, Cht7, 106745546, 106745554, 106746636, Idgf4.
Chitobiose => N-Acetyl-D-glucosamine. Chitobiose + H2O <=> 2 N-Acetyl-D-glucosamine (R00022, EC 3.2.1.52). Catalysed by hexosaminidase: Hexo1 (106746347), 106746027.
alpha-D-Glucose 6-phosphate <=> beta-D-Fructose 6-phosphate (R02740, EC 5.3.1.9). Catalysed by glucose-6-phosphate isomerase: Pgi (106752116).
alpha-D-Glucose 6-phosphate <=> D-Fructose 6-phosphate (R13199, EC 5.3.1.9). Catalysed by glucose-6-phosphate isomerase: Pgi.
GDP-L-fucose <=> GDP-4-dehydro-6-deoxy-D-mannose. GDP-L-fucose + NADP+ <=> GDP-4-dehydro-6-deoxy-D-mannose + NADPH + H+ (R05692, EC 1.1.1.271). Catalysed by GDP-L-fucose synthase: Gmer (106746038).
D-Fructose => D-Fructose 6-phosphate. ATP + D-Fructose <=> ADP + D-Fructose 6-phosphate (R00760, EC 2.7.1.1). Catalysed by hexokinase: Hex-A, 106744817.
N-Acetyl-D-galactosamine => N-Acetyl-alpha-D-galactosamine 1-phosphate. N-Acetyl-D-galactosamine + ATP <=> N-Acetyl-alpha-D-galactosamine 1-phosphate + ADP (R08967, EC 2.7.1.157). Catalysed by N-acetylgalactosamine kinase: Galk (106742033).

## Other genes on the map
106747444: N-acylneuraminate-9-phosphatase-like [K01097; EC 3.1.3.29]
106741314: N-acetylneuraminate lyase-like isoform X1 [K01639; EC 4.1.3.3]
106749187: NADH-cytochrome b5 reductase 3 isoform X1 [K00326; EC 1.6.2.2]
106749124: NADH-cytochrome b5 reductase-like [K00326; EC 1.6.2.2]
106741386: cytochrome b5 reductase 4 isoform X1 [K00326; EC 1.6.2.2]
Gmd (106746380): GDP-mannose 4,6 dehydratase [K01711; EC 4.2.1.47]

## Modules complete in this genome
UDP-Glc biosynthesis, Glc => UDP-Glc (M00549)
UDP-Gal biosynthesis, Gal => UDP-Gal (M00554)
UDP-GlcNAc biosynthesis, eukaryotes, Fru-6P => UDP-GlcNAc (M00892)
UDP-GlcNAc biosynthesis, GlcNAc => UDP-GlcNAc (M01003)
GDP-Man biosynthesis, Man => GDP-Man (M01015)
GDP-Man biosynthesis, Fru-6P => GDP-Man (M01000)
